# Arginine biosynthesis - Caminicella sporogenes
KEGG pathway cspo00220
Organism: Caminicella sporogenes (Prokaryotes > Bacteria > Clostridia > Caminicella)
Projected from a reference pathway through KEGG orthologs, so not all of it need apply to this organism.
Class: Metabolism > Amino acid metabolism

## Arginine biosynthesis, ornithine => arginine (module M00844, complete in this genome)
(1) Carbamoyl phosphate + L-Ornithine => L-Citrulline. Carbamoyl phosphate + L-Ornithine <=> Orthophosphate + L-Citrulline (R01398, EC 2.1.3.3). Catalysed by ornithine carbamoyltransferase: argF (QNI18_05370).
(2) L-Citrulline + L-Aspartate => N-(L-Arginino)succinate. ATP + L-Citrulline + L-Aspartate <=> AMP + Diphosphate + N-(L-Arginino)succinate (R01954, EC 6.3.4.5). Catalysed by argininosuccinate synthase: QNI18_04600.
(3) N-(L-Arginino)succinate => L-Arginine + Fumarate. N-(L-Arginino)succinate <=> Fumarate + L-Arginine (R01086, EC 4.3.2.1). Catalysed by argininosuccinate lyase: argH (QNI18_04595).

## Ornithine-ammonia cycle (module M00978, partly present)
(1) Ammonia => L-Glutamine. ATP + L-Glutamate + Ammonia <=> ADP + Orthophosphate + L-Glutamine (R00253, EC 6.3.1.2). Catalysed by glutamine synthetase: QNI18_11525.
(2) L-Glutamine => Carbamoyl phosphate. 2 ATP + L-Glutamine + HCO3- + H2O <=> 2 ADP + Orthophosphate + L-Glutamate + Carbamoyl phosphate (R00575, EC 6.3.5.5). Catalysed by carbamoyl-phosphate synthase large subunit: carB (QNI18_03665); carbamoyl-phosphate synthase small subunit: QNI18_03670.
(3) Carbamoyl phosphate => L-Citrulline. Reaction R01398 (argF), as in step 1 of module M00844.
(4) L-Citrulline => N-(L-Arginino)succinate. Reaction R01954 (QNI18_04600), as in step 2 of module M00844.
(5) N-(L-Arginino)succinate => L-Arginine. Reaction R01086 (argH), as in step 3 of module M00844.
(6) L-Arginine => CO2 + Ammonia. Reaction R13308. No gene is listed for this step.

## Further reactions
Ammonia <=> Carbamoyl phosphate. ATP + Ammonia + HCO3- <=> ADP + Carbamoyl phosphate + H2O (R00150, EC 2.7.2.2). Catalysed by carbamate kinase: arcC (QNI18_05375).
L-Glutamate <=> Ammonia. L-Glutamate + NADP+ + H2O <=> 2-Oxoglutarate + Ammonia + NADPH + H+ (R00248, EC 1.4.1.4). Catalysed by glutamate dehydrogenase (NADP+): gdhA (QNI18_09430).
L-Arginine <=> L-Citrulline. L-Arginine + H2O <=> L-Citrulline + Ammonia (R00552, EC 3.5.3.6). Catalysed by arginine deiminase: arcA (QNI18_05365).
L-Glutamine => Ammonia. L-Glutamine + H2O <=> L-Glutamate + Ammonia (R00256, EC 3.5.1.2, 6.3.5.5). Catalysed by glutaminase: glsA (QNI18_12095); carbamoyl-phosphate synthase large subunit: carB; carbamoyl-phosphate synthase small subunit: QNI18_03670.
2-Oxoglutarate => L-Glutamate. L-Aspartate + 2-Oxoglutarate <=> Oxaloacetate + L-Glutamate (R00355, EC 2.6.1.1). Catalysed by aspartate aminotransferase: QNI18_02465, QNI18_05260, QNI18_10660.

## Modules complete in this genome
Arginine biosynthesis, ornithine => arginine (M00844)
